Pathway: Lipopolysaccharide biosynthesis - Sedimenticola thiotaurini
KEGG pathway seds00540
Organism: Sedimenticola thiotaurini (Prokaryotes > Bacteria > other Gammaproteobacteria > Sedimenticola)
The steps and any description are KEGG's general ones. This genome's genes are matched to them by orthology.
Class: Metabolism > Glycan biosynthesis and metabolism

KDO2-lipid A biosynthesis, Raetz pathway, LpxL-LpxM type (module M00060, partly present):
1. UDP-N-acetyl-alpha-D-glucosamine => UDP-3-O-(3-hydroxytetradecanoyl)-N-acetylglucosamine. (3R)-3-Hydroxytetradecanoyl-[acyl-carrier protein] + UDP-N-acetyl-alpha-D-glucosamine <=> Acyl-carrier protein + UDP-3-O-(3-hydroxytetradecanoyl)-N-acetylglucosamine (R04567, EC 2.3.1.129). Catalysed by UDP-N-acetylglucosamine acyltransferase: AAY24_01950, AAY24_14180.
2. UDP-3-O-(3-hydroxytetradecanoyl)-N-acetylglucosamine => UDP-3-O-(3-hydroxytetradecanoyl)-D-glucosamine. UDP-3-O-(3-hydroxytetradecanoyl)-N-acetylglucosamine + H2O <=> UDP-3-O-(3-hydroxytetradecanoyl)-D-glucosamine + Acetate (R04587, EC 3.5.1.108). Catalysed by UDP-3-O-[3-hydroxymyristoyl] N-acetylglucosamine deacetylase: AAY24_09395.
3. UDP-3-O-(3-hydroxytetradecanoyl)-D-glucosamine => UDP-2,3-bis(3-hydroxytetradecanoyl)glucosamine. UDP-3-O-(3-hydroxytetradecanoyl)-D-glucosamine + (3R)-3-Hydroxytetradecanoyl-[acyl-carrier protein] <=> UDP-2,3-bis(3-hydroxytetradecanoyl)glucosamine + Acyl-carrier protein (R04550, EC 2.3.1.191). Catalysed by UDP-3-O-[3-hydroxymyristoyl] glucosamine N-acyltransferase: AAY24_01940.
4. UDP-2,3-bis(3-hydroxytetradecanoyl)glucosamine => Lipid X. UDP-2,3-bis(3-hydroxytetradecanoyl)glucosamine + H2O <=> UMP + Lipid X (R04549, EC 3.6.1.54). Catalysed by UDP-2,3-diacylglucosamine hydrolase: AAY24_07690.
5. UDP-2,3-bis(3-hydroxytetradecanoyl)glucosamine + Lipid X => Lipid A disaccharide. UDP-2,3-bis(3-hydroxytetradecanoyl)glucosamine + Lipid X <=> UDP + Lipid A disaccharide (R04606, EC 2.4.1.182). Catalysed by lipid-A-disaccharide synthase: AAY24_01955.
6. Lipid A disaccharide => 2,3,2'3'-Tetrakis(3-hydroxytetradecanoyl)-D-glucosaminyl-1,6-beta-D-glucosamine 1,4'-bisphosphate. ATP + Lipid A disaccharide <=> ADP + 2,3,2'3'-Tetrakis(3-hydroxytetradecanoyl)-D-glucosaminyl-1,6-beta-D-glucosamine 1,4'-bisphosphate (R04657, EC 2.7.1.130). Catalysed by tetraacyldisaccharide 4'-kinase: AAY24_03650.
7. 2,3,2'3'-Tetrakis(3-hydroxytetradecanoyl)-D-glucosaminyl-1,6-beta-D-glucosamine 1,4'-bisphosphate => 3-Deoxy-D-manno-octulosonyl-lipid IV(A). 2,3,2'3'-Tetrakis(3-hydroxytetradecanoyl)-D-glucosaminyl-1,6-beta-D-glucosamine 1,4'-bisphosphate + CMP-3-deoxy-D-manno-octulosonate <=> 3-Deoxy-D-manno-octulosonyl-lipid IV(A) + CMP (R04658, EC 2.4.99.12). Catalysed by 3-deoxy-D-manno-octulosonic-acid transferase: AAY24_04280, AAY24_11290.
8. 3-Deoxy-D-manno-octulosonyl-lipid IV(A) => KDO2-lipid IVA. 3-Deoxy-D-manno-octulosonyl-lipid IV(A) + CMP-3-deoxy-D-manno-octulosonate <=> KDO2-lipid IVA + CMP (R05074, EC 2.4.99.13). Catalysed by 3-deoxy-D-manno-octulosonic-acid transferase: AAY24_04280, AAY24_11290.
9. KDO2-lipid IVA => Lauroyl-KDO2-lipid IV(A). Dodecanoyl-[acyl-carrier protein] + KDO2-lipid IVA <=> Lauroyl-KDO2-lipid IV(A) + Acyl-carrier protein (R05146, EC 2.3.1.241). Catalysed by Kdo2-lipid IVA lauroyltransferase/acyltransferase: AAY24_11400, AAY24_17240.
10. Lauroyl-KDO2-lipid IV(A) => KDO2-lipid A. Reaction R05075. No gene is listed for this step.

Further reactions:
- 4'-Dephosphorylated 1-PEtN-KDO-lipid A => H. pylori KDO-lipid A. 4'-Dephosphorylated 1-PEtN-KDO-lipid A + H2O <=> H. pylori KDO-lipid A + (R)-3-(Tetradecanoyloxy)hexadecanoic acid (R12204, EC 3.1.1.-). Catalysed by lipid A 3-O-deacylase: AAY24_01780.
- KDO2-lipid A => KDO2-lipid A 1-diphosphate. di-trans,poly-cis-Undecaprenyl diphosphate + KDO2-lipid A <=> di-trans,poly-cis-Undecaprenyl phosphate + KDO2-lipid A 1-diphosphate (R11186, EC 2.7.4.29). Catalysed by Kdo2-lipid A phosphotransferase: AAY24_17215.
- KDO2-lipid A => 3'-O-Deacylated KDO2-lipid A. KDO2-lipid A + H2O <=> 3'-O-Deacylated KDO2-lipid A + (R)-3-(Tetradecanoyloxy)tetradecanoic acid (R12196, EC 3.1.1.-). Catalysed by lipid A 3-O-deacylase: AAY24_01780.
- Octadecanoyl-[acyl-carrier protein] + H. pylori KDO2-lipid IVA <=> Stearoyl-KDO2-lipid IVA + Acyl-carrier protein (R12193, EC 2.3.1.-). Catalysed by Kdo2-lipid IVA lauroyltransferase/acyltransferase: AAY24_11400, AAY24_17240.
- 3-Deoxy-D-manno-octulosonyl-lipid IV(A) + CMP-3-deoxy-D-manno-octulosonate <=> Di[3-deoxy-D-manno-octulosonyl]-lipid IV(A) + CMP (R06285, EC 2.4.99.13). Catalysed by 3-deoxy-D-manno-octulosonic-acid transferase: AAY24_04280, AAY24_11290.
